Organism: Alistipes indistinctus YIT 12060. Proteins placed by automatic annotation (unreviewed entries).

Member: tRNA (guanine(46)-N(7))-methyltransferase (EC 2.1.1.33). Genes: trmB (HMPREF9450_00176, G5H5G6)
  guanosine(46) in tRNA + S-adenosyl-L-methionine = N(7)-methylguanosine(46) in tRNA + S-adenosyl-L-homocysteine [RHEA:42708]

Pathway: N(7)-methylguanine-tRNA biosynthesis (trna modification) in Alistipes indistinctus YIT 12060.
